S-adenosyl-L-methionine cycle

Organism: Triticum aestivum
Source: Plant Reactome R-TAE-1119501; GO: L-methionine cycle (GO:0033353)

Inferred computationally, by protein orthology, from the curated rice pathway; names of forms and residue numbers follow that pathway's proteins.

Parent pathway: Amino acid metabolism

Steps in order:

(1) Adenosylhomocysteinase
Inputs: AdoHcy + H2O
Outputs: LHCYS + Ade-Rib
Compartment: cytosol
Enzyme or catalyst: Homologues of adenosylhomocysteinase (LOC_OS11G26850.1), adenosylhomocysteinase activity (EC 3.13.2.1)
Where:
  AdoHcy = S-adenosyl-L-homocysteine zwitterion
  LHCYS = L-homocysteine
  Ade-Rib = adenosine
  Homologues of adenosylhomocysteinase (LOC_OS11G26850.1) = any of LOC123190642, LOC123190618, LOC123046944, SAHH, LOC123054777
Followed by: step 2

(2) 5-methyltetrahydropteroyltriglutamate--homocysteine S-methyltransferase
Inputs: LHCYS + 5-methyltetrahydropteroyltri-L-glutamate
Outputs: L-Met + tetrahydropteroyltri-L-glutamate
Compartment: cytosol
Enzyme or catalyst: Homologues of 5-methyltetrahydropteroyltriglutamate--homocysteine methyltransferase (LOC_OS12G42876.1), 5-methyltetrahydropteroyltriglutamate-homocysteine S-methyltransferase activity (EC 2.1.1.14)
Where:
  5-methyltetrahydropteroyltri-L-glutamate = 5-methyltetrahydropteroyltri-L-glutamic acid
  L-Met = L-methionine zwitterion
  tetrahydropteroyltri-L-glutamate = tetrahydropteroyltri-L-glutamic acid
  Homologues of 5-methyltetrahydropteroyltriglutamate--homocysteine methyltransferase (LOC_OS12G42876.1) = any of TraesCS5B02G022800, TraesCS5D02G031300, TraesCS5A02G024900
Follows, from another pathway: cystathionine beta-lyase (in Methionine biosynthesis II)
Followed by: step 3

(3) Methionine adenosyltransferase
Inputs: L-Met + ATP + H2O
Outputs: AdoMet + Pi + PPi
Compartment: cytosol
Enzyme or catalyst: S-adenosylmethionine synthetases, methionine adenosyltransferase activity (EC 2.5.1.6)
Where:
  AdoMet = S-adenosyl-L-methionine zwitterion
  S-adenosylmethionine synthetases = any of Homologues of S-adenosylmethionine synthetase (LOC_OS01G18860.1), Homologues of S-adenosylmethionine synthetase (LOC_OS01G22010.1)
  Homologues of S-adenosylmethionine synthetase (LOC_OS01G18860.1) = any of LOC100146080
  Homologues of S-adenosylmethionine synthetase (LOC_OS01G22010.1) = any of LOC123145026, LOC123048309, LOC123145027, TraesCS6A02G247900, LOC123078269, TraesCS3B02G228500, TraesCS6B02G276800, LOC123061198
Leads on, in another pathway, to: 1-aminocyclopropane-1-carboxylate synthase (in Methionine salvage pathway)

Participating genes (17): LOC100146080, LOC123046944, LOC123048309, LOC123054777, LOC123061198, LOC123078269, LOC123145026, LOC123145027, LOC123190618, LOC123190642, SAHH, TraesCS3B02G228500, TraesCS5A02G024900, TraesCS5B02G022800, TraesCS5D02G031300, TraesCS6A02G247900, TraesCS6B02G276800